N-acetylneuraminate degradation in Paludibacter jiangxiensis

Class: Amino-sugar metabolism. Proteins placed by automatic annotation (unreviewed entries).

Sub-pathway: D-fructose 6-phosphate from N-acetylneuraminate
Step 5 of 5: glucosamine-6-phosphate deaminase (EC 3.5.99.6). Genes: nagB (PJIAN_3409, A0A161LEK0)
  alpha-D-glucosamine 6-phosphate + H2O = beta-D-fructose 6-phosphate + NH4(+) [RHEA:12172]
